Organism: Zhaonella formicivorans K32, genome GCF_004353525.1 (Clostridia); 9 of 11 orthologous groups of one pathway present.

- Cdd, Cytidine deaminase (COG0295; EC 3.5.4.5): EYS13_RS15065 (WP_227764319.1, 131 aa)
  (1) cytidine + H2O + H(+) = uridine + NH4(+). (2) 2'-deoxycytidine + H2O + H(+) = 2'-deoxyuridine + NH4(+)
- SsnA, Cytosine deaminase (COG0402; EC 3.5.4.1): EYS13_RS00435 (WP_227764893.1, 449 aa), EYS13_RS00500 (WP_227764917.1, 467 aa), EYS13_RS00525 (WP_227764928.1, 437 aa), EYS13_RS01220 (WP_227765160.1, 443 aa), EYS13_RS01615 (WP_227765301.1, 443 aa), EYS13_RS01690 (WP_227765329.1, 467 aa), EYS13_RS02080 (WP_227765474.1, 407 aa), EYS13_RS02475 (WP_227765605.1, 443 aa), EYS13_RS02505 (WP_227765619.1, 455 aa), EYS13_RS05460 (WP_227766699.1, 437 aa), EYS13_RS08960 (WP_227761896.1, 445 aa)
  cytosine + H2O + H(+) = uracil + NH4(+)
- Upp, Uracil phosphoribosyltransferase (COG0035; EC 2.4.2.9): EYS13_RS11325 (WP_227762559.1, 209 aa)
  UMP + diphosphate = 5-phospho-alpha-D-ribose 1-diphosphate + uracil
- PyrR, Uracil phosphoribosyltransferase (COG2065; EC 2.4.2.9): EYS13_RS06300 (WP_227767031.1, 182 aa)
  UMP + diphosphate = 5-phospho-alpha-D-ribose 1-diphosphate + uracil
- Udk, Uridine kinase (COG0572; EC 2.7.1.48): EYS13_RS01330 (WP_277998234.1, 553 aa)
  (1) uridine + ATP = UMP + ADP + H(+). (2) cytidine + ATP = CMP + ADP + H(+)
- DeoA, Thymidine phosphorylase (COG0213; EC 2.4.2.4): EYS13_RS15070 (WP_227764322.1, 440 aa)
  thymidine + phosphate = 2-deoxy-alpha-D-ribose 1-phosphate + thymine
- NrdA, Ribonucleotide reductase alpha subunit (COG0209; EC 1.17.4.1): EYS13_RS04715 (WP_227766414.1, 565 aa)
  a 2'-deoxyribonucleoside 5'-diphosphate + [thioredoxin]-disulfide + H2O = a ribonucleoside 5'-diphosphate + [thioredoxin]-dithiol
- Udp, Uridine phosphorylase (COG2820; EC 2.4.2.3): EYS13_RS01225 (WP_227765162.1, 258 aa)
  uridine + phosphate = alpha-D-ribose 1-phosphate + uracil
- URH1, Pyrimidine-specific ribonucleoside hydrolase (COG1957; EC 3.2.2.8): EYS13_RS15105 (WP_227764341.1, 320 aa), EYS13_RS15110 (WP_227764342.1, 316 aa)
  a pyrimidine ribonucleoside + H2O = a pyrimidine nucleobase + D-ribose
Not found in this genome: NrdB (COG0208), Tdk (COG1435)

Pathway or system: Pyrimidine salvage.
